Organism: Saccharum spontaneum
Source: MapMan bin assignment (PLAZA 5.0)

Component CstF77/Rna14 (1):
Sspon.03G0044480-1C

Component CstF64/Rna15 (5):
Sspon.05G0018220-2B, Sspon.05G0035470-1C, Sspon.05G0029340-3D, Sspon.05G0029340-2C, Sspon.05G0018220-1A

Component CstF50 (3):
Sspon.01G0028460-1A Sspon.01G0028460-1P Sspon.01G0028460-2D

Component ESP1 (6):
Sspon.07G0004460-1A Sspon.07G0004460-2B Sspon.07G0004460-3C Sspon.08G0007490-1A Sspon.08G0007490-2C Sspon.08G0007490-3D

MapMan bin: RNA processing > RNA 3'-end processing > mRNA polyadenylation > Cleavage Stimulatory Factor (CstF) complex
Identifier: 16.3.1.3
Parent bin: RNA processing > RNA 3'-end processing > mRNA polyadenylation
Child terms with annotated genes: RNA processing > RNA 3'-end processing > mRNA polyadenylation > Cleavage Stimulatory Factor (CstF) complex > component CstF77/Rna14 (1); RNA processing > RNA 3'-end processing > mRNA polyadenylation > Cleavage Stimulatory Factor (CstF) complex > component CstF64/Rna15 (5); RNA processing > RNA 3'-end processing > mRNA polyadenylation > Cleavage Stimulatory Factor (CstF) complex > component CstF50 (3); RNA processing > RNA 3'-end processing > mRNA polyadenylation > Cleavage Stimulatory Factor (CstF) complex > component ESP1 (6)
